Organism: Helianthus annuus
Source: MapMan bin assignment (PLAZA 5.0)

Genes assigned to this bin (1):
- HanXRQChr14g0431051

MapMan bin: Cytoskeleton organisation > microtubular network > Kinesin microtubule-based motor protein activities > motor protein (Kinesin-6)
Identifier: 20.1.3.5
Parent bin: Cytoskeleton organisation > microtubular network > Kinesin microtubule-based motor protein activities
